One subsystem of EMBL GEMs Mycobacterium goodii X7B, a genome-scale metabolic model of Mycobacterium goodii X7B: 10 reactions and 15 genes.
The model file names no subsystems; reactions are grouped by the subsystem or pathway that their identifiers have in BiGG, VMH, KEGG or MetaCyc, so a group may be only a fragment of its pathway.

- Nicotinamide adenine dinucleotide phosphate + D-Serine <-> 2-Aminomalonate semialdehyde + H+ + Nicotinamide adenine dinucleotide phosphate - reduced in the cytosol. D-serine dehydrogenase, encoded by WP_049743020.1.
- Nicotinamide adenine dinucleotide phosphate + L-Serine <-> 2-Aminomalonate semialdehyde + H+ + Nicotinamide adenine dinucleotide phosphate - reduced in the cytosol. L-serine dehydrogenase (EC 1.1.1.276), encoded by WP_049743020.1.
- ATP + (R)-Glycerate -> D-Glycerate 2-phosphate + ADP + H+ in the cytosol. Glycerate kinase (EC 2.7.1.31), encoded by WP_049747375.1.
- 3-Phospho-D-glycerate + Nicotinamide adenine dinucleotide -> 3-Phosphohydroxypyruvate + H+ + Nicotinamide adenine dinucleotide - reduced in the cytosol. Phosphoglycerate dehydrogenase (EC 1.1.1.95), encoded by WP_049743355.1 or WP_049744598.1 or WP_049747361.1 or WP_049747374.1 or WP_049747504.1.
- 3-Phosphohydroxypyruvate + L-Glutamate -> 2-Oxoglutarate + O-Phospho-L-serine in the cytosol. Phosphoserine transaminase (EC 2.6.1.52), encoded by WP_049744941.1.
- H2O + O-Phospho-L-serine -> Phosphate + L-Serine in the cytosol. Phosphoserine phosphatase (L-serine) (EC 3.1.3.3), encoded by WP_049742993.1 or WP_049747556.1.
- L-Serine + 5,6,7,8-Tetrahydrofolate <-> Glycine + H2O + 5,10-Methylenetetrahydrofolate in the cytosol. Glycine hydroxymethyltransferase, reversible (EC 2.1.2.1), encoded by WP_049745307.1.
- L-Serine -> Ammonium + Pyruvate in the cytosol. L-serine deaminase (EC 4.3.1.19), encoded by WP_049746599.1 or WP_049746659.1.
- D-Serine -> Ammonium + Pyruvate in the cytosol. D-serine deaminase (EC 4.3.1.18), encoded by WP_049746659.1.
- Nicotinamide adenine dinucleotide + L-Threonine -> L-2-Amino-3-oxobutanoate + H+ + Nicotinamide adenine dinucleotide - reduced in the cytosol. L-threonine dehydrogenase (EC 1.1.1.103), encoded by WP_049746161.1 or WP_049746824.1.

Genes: WP_049743020.1, WP_049745307.1, WP_049747375.1, WP_049743355.1, WP_049744598.1, WP_049747361.1, WP_049747374.1, WP_049747504.1, WP_049744941.1, WP_049742993.1, WP_049747556.1, WP_049746659.1, WP_049746599.1, WP_049746161.1, WP_049746824.1

Subsystem: Glycine and Serine Metabolism